Glycerolipid metabolism - Streptococcus pyogenes MGAS5005 (serotype M1)
KEGG pathway spz00561
Organism: Streptococcus pyogenes MGAS5005 (serotype M1) (Prokaryotes > Bacteria > Bacilli > Streptococcus)
Derived from the reference map by orthology, which does not show that the pathway is active here.
Class: Metabolism > Lipid metabolism

[Reactions]
- 1-Acyl-sn-glycerol 3-phosphate => Phosphatidate. Phosphatidate + CoA <=> 1-Acyl-sn-glycerol 3-phosphate + Acyl-CoA (R02241, EC 2.3.1.51). Catalysed by 1-acyl-sn-glycerol-3-phosphate acyltransferase: M5005_Spy1149.
- Glycerol => sn-Glycerol 3-phosphate. ATP + Glycerol <=> ADP + sn-Glycerol 3-phosphate (R00847, EC 2.7.1.30). Catalysed by glycerol kinase: glpK (M5005_Spy1381).
- Acyl phosphate + sn-Glycerol 3-phosphate => 1-Acyl-sn-glycerol 3-phosphate. Acyl phosphate + sn-Glycerol 3-phosphate <=> 1-Acyl-sn-glycerol 3-phosphate + Orthophosphate (R12241, EC 2.3.1.275). Catalysed by acyl phosphate:glycerol-3-phosphate acyltransferase: M5005_Spy0710.
- 1,2-Diacyl-sn-glycerol => Phosphatidate. ATP + 1,2-Diacyl-sn-glycerol <=> ADP + Phosphatidate (R02240, EC 2.7.1.107). Catalysed by diacylglycerol kinase (ATP): M5005_Spy0574.
- Diglucosyldiacylglycerol => Glycerophosphoglycoglycerolipid. Phosphatidylglycerol + Diglucosyldiacylglycerol <=> 1,2-Diacyl-sn-glycerol + Glycerophosphoglycoglycerolipid (R05081, EC 2.7.8.20). Catalysed by lipoteichoic acid synthase: M5005_Spy0622.
- 1,2-Diacyl-sn-glycerol => 1,2-Diacyl-3-alpha-D-glucosyl-sn-glycerol. UDP-glucose + 1,2-Diacyl-sn-glycerol <=> UDP + 1,2-Diacyl-3-alpha-D-glucosyl-sn-glycerol (R10850, EC 2.4.1.337). Catalysed by 1,2-diacylglycerol 3-alpha-glucosyltransferase: M5005_Spy0426.
- 1,2-Diacyl-3-alpha-D-glucosyl-sn-glycerol => alpha-Kojibiosyldiacylglycerol. UDP-glucose + 1,2-Diacyl-3-alpha-D-glucosyl-sn-glycerol <=> UDP + alpha-Kojibiosyldiacylglycerol (R05164, EC 2.4.1.208). Catalysed by 1,2-diacylglycerol-3-alpha-glucose alpha-1,2-glucosyltransferase: M5005_Spy0425.
- alpha-Kojibiosyldiacylglycerol => Glycerophosphoglycoglycerolipid. Phosphatidylglycerol + alpha-Kojibiosyldiacylglycerol <=> 1,2-Diacyl-sn-glycerol + Glycerophosphoglycoglycerolipid (R10849, EC 2.7.8.20). Catalysed by lipoteichoic acid synthase: M5005_Spy0622.
- Glycerol <=> Glycerone. Glycerol + NAD+ <=> Glycerone + NADH + H+ (R01034, EC 1.1.1.6). Catalysed by glycerol dehydrogenase: gldA (M5005_Spy1741).
- D-Glycerate => 2-Phospho-D-glycerate. D-Glycerate + ATP <=> 2-Phospho-D-glycerate + ADP (R08572, EC 2.7.1.165). Catalysed by glycerate 2-kinase: M5005_Spy1620.
- Acyl-[acyl-carrier protein] => Acyl phosphate. Acyl-[acyl-carrier protein] + Orthophosphate <=> Acyl phosphate + Acyl-carrier protein (R12240, EC 2.3.1.274). Catalysed by phosphate acyltransferase: plsX (M5005_Spy0020).

[Compounds on the reference map, across all species]
UDP-glucose; Acyl-CoA; sn-Glycerol 3-phosphate; D-Glucose 1-phosphate; Glycerone phosphate; Glycerol; Fatty acid; Acyl-[acyl-carrier protein]; Glycerone; 3-Phospho-D-glycerate; D-Glycerate; Phosphatidate; Triacylglycerol; D-Glyceraldehyde; 2-Phospho-D-glycerate; 1,2-Diacyl-sn-glycerol; 1-Acyl-sn-glycerol 3-phosphate; 3-Hydroxypropanal; 1-Acylglycerol; Acyl phosphate; Propane-1,3-diol; 1,2-Diacyl-3-beta-D-galactosyl-sn-glycerol; 3-D-Glucosyl-1,2-diacylglycerol; 2-Acyl-3-O-(beta-D-galactosyl)-sn-glycerol; 1,2-Diacyl-3-[3-(alpha-D-N-acetylneuraminyl)-beta-D-galactosyl]-sn-glycerol; 3-beta-D-Galactosyl-sn-glycerol; Digalactosyl-diacylglycerol; Acyl1-monogalactosyl-diacylglycerol; Diglucosyldiacylglycerol; Glycerophosphoglycoglycerolipid; Lipoteichoic acid; 1,2-Diacyl-3-alpha-D-glucosyl-sn-glycerol; alpha-Kojibiosyldiacylglycerol; UDP-6-sulfoquinovose; Sulfoquinovosyldiacylglycerol; Glycerophosphoglycoglycerolipid; Lipoteichoic acid; 1,2-Diacyl-3-O-[beta-D-galactosyl-(1->6)-beta-D-galactosyl]-sn-glycerol

[Related pathways]
- Glycolysis / Gluconeogenesis; Fatty acid degradation; Glycerophospholipid metabolism
